Integrated stress response (ISR) signaling pathway - Thermocrinis ruber
KEGG pathway trd04156
Organism: Thermocrinis ruber (Prokaryotes > Bacteria > Aquificota > Thermocrinis)
Derived from the reference map by orthology, which does not show that the pathway is active here.
Class: Cellular Processes > Cell growth and death

## Genes
- THERU_02780: tRNA-Met [K14230]
- THERU_06665: tRNA-Met [K14230]
- THERU_08145: tRNA-Met [K14230]
- dnaK (THERU_01435): molecular chaperone DnaK [K04043]
- groEL (THERU_06905): molecular chaperone GroEL [K04077; EC 5.6.1.7]
